Glycerophospholipid metabolism in Waddlia chondrophila WSU 86-1044

Class: Membrane lipid metabolism. Proteins placed by automatic annotation (unreviewed entries).

Member: glycerol-3-phosphate dehydrogenase [NAD(P)(+)] (EC 1.1.1.94); glycerol-3-phosphate dehydrogenase (NAD(+)) (EC 1.1.1.8). Genes: gpdA (wcw_1793, D6YST7)
  sn-glycerol 3-phosphate + NAD(+) = dihydroxyacetone phosphate + NADH + H(+) [RHEA:11092]
  sn-glycerol 3-phosphate + NADP(+) = dihydroxyacetone phosphate + NADPH + H(+) [RHEA:11096]
